AGORA2 Dorea longicatena ERR2221186: Beta-alanine metabolism
Organism: Dorea longicatena ERR2221186
4 reactions and 2 genes.

- 4-Aminobutanal + H2O + NAD+ → 4-Aminobutanoate + 2 H+ + NADH in the cytosol. Aminobutyraldehyde Dehydrogenase (EC 1.2.1.-, 1.2.1.19, 1.2.1.3), encoded by ERR2221186.contigs.RAST.CDS.34.
- 4-Aminobutanal + H2O + NADP+ ⇌ 4-Aminobutanoate + 2 H+ + NADPH in the cytosol. 4-Aminobutyraldehyde:nad[c]+ oxidoreductase (EC 1.2.1.3), encoded by ERR2221186.contigs.RAST.CDS.34.
- L-aspartate + H+ → beta-alanine + CO2 in the cytosol. Aspartate 1-Decarboxylase (EC 4.1.1.11, 4.1.1.15), encoded by ERR2221186.contigs.RAST.CDS.70.
- beta-Aminopropion aldehyde + H2O + NAD+ → beta-alanine + 2 H+ + NADH in the cytosol. Beta-Aminopropion Aldehyde:NAD+ Oxidoreductase, encoded by ERR2221186.contigs.RAST.CDS.34.

Genes: ERR2221186.contigs.RAST.CDS.34, ERR2221186.contigs.RAST.CDS.70